External stimuli response > toxic compounds > arsenic > arsenate reductase (ACR2)
Physcomitrium patens, MapMan bin assignment (MapMan store resource 542)

Identifier: 26.7.2.1
Parent bin: External stimuli response > toxic compounds > arsenic

Genes assigned to this bin (1):
- pp3c1_27510v3.1
